# Fatty acid degradation - Hymenobacter cellulosivorans
KEGG pathway hcf00071
Organism: Hymenobacter cellulosivorans (Prokaryotes > Bacteria > Bacteroidota > Hymenobacter)
Derived from the reference map by orthology, which does not show that the pathway is active here.
Only part of this genome's gene assignments is listed here.
Class: Metabolism > Lipid metabolism

## Reactions
(S)-3-Hydroxyhexadecanoyl-CoA <=> 3-Oxopalmitoyl-CoA. (S)-3-Hydroxyhexadecanoyl-CoA + NAD+ <=> 3-Oxopalmitoyl-CoA + NADH + H+ (R04737, EC 1.1.1.35). Catalysed by 3-hydroxyacyl-CoA dehydrogenase: MUN80_07340.
3-Oxopalmitoyl-CoA <=> Tetradecanoyl-CoA + Acetyl-CoA. Tetradecanoyl-CoA + Acetyl-CoA <=> CoA + 3-Oxopalmitoyl-CoA (R03991, EC 2.3.1.16). Catalysed by acetyl-CoA acyltransferase: MUN80_07350.
(S)-3-Hydroxytetradecanoyl-CoA <=> 3-Oxotetradecanoyl-CoA. (S)-3-Hydroxytetradecanoyl-CoA + NAD+ <=> 3-Oxotetradecanoyl-CoA + NADH (R04739, EC 1.1.1.35). Catalysed by 3-hydroxyacyl-CoA dehydrogenase: MUN80_07340.
3-Oxotetradecanoyl-CoA <=> Lauroyl-CoA + Acetyl-CoA. Lauroyl-CoA + Acetyl-CoA <=> CoA + 3-Oxotetradecanoyl-CoA (R03858, EC 2.3.1.16). Catalysed by acetyl-CoA acyltransferase: MUN80_07350.
(S)-3-Hydroxydodecanoyl-CoA <=> 3-Oxododecanoyl-CoA. (S)-3-Hydroxydodecanoyl-CoA + NAD+ <=> 3-Oxododecanoyl-CoA + NADH + H+ (R04741, EC 1.1.1.35). Catalysed by 3-hydroxyacyl-CoA dehydrogenase: MUN80_07340.
3-Oxododecanoyl-CoA <=> Decanoyl-CoA + Acetyl-CoA. Decanoyl-CoA + Acetyl-CoA <=> CoA + 3-Oxododecanoyl-CoA (R04742, EC 2.3.1.16). Catalysed by acetyl-CoA acyltransferase: MUN80_07350.
(S)-Hydroxydecanoyl-CoA <=> 3-Oxodecanoyl-CoA. (S)-Hydroxydecanoyl-CoA + NAD+ <=> 3-Oxodecanoyl-CoA + NADH + H+ (R04743, EC 1.1.1.35). Catalysed by 3-hydroxyacyl-CoA dehydrogenase: MUN80_07340.
3-Oxodecanoyl-CoA <=> Octanoyl-CoA + Acetyl-CoA. Octanoyl-CoA + Acetyl-CoA <=> CoA + 3-Oxodecanoyl-CoA (R03778, EC 2.3.1.16). Catalysed by acetyl-CoA acyltransferase: MUN80_07350.
(S)-3-Hydroxyoctanoyl-CoA <=> 3-Oxooctanoyl-CoA. (S)-3-Hydroxyoctanoyl-CoA + NAD+ <=> 3-Oxooctanoyl-CoA + NADH + H+ (R04745, EC 1.1.1.35). Catalysed by 3-hydroxyacyl-CoA dehydrogenase: MUN80_07340.
3-Oxooctanoyl-CoA <=> Hexanoyl-CoA + Acetyl-CoA. Hexanoyl-CoA + Acetyl-CoA <=> CoA + 3-Oxooctanoyl-CoA (R04747, EC 2.3.1.16). Catalysed by acetyl-CoA acyltransferase: MUN80_07350.
Hexanoyl-CoA => trans-Hex-2-enoyl-CoA. Hexanoyl-CoA + FAD <=> trans-Hex-2-enoyl-CoA + FADH2 (R04751, EC 1.3.8.1). Catalysed by butyryl-CoA dehydrogenase: MUN80_01410.
(S)-Hydroxyhexanoyl-CoA <=> 3-Oxohexanoyl-CoA. (S)-Hydroxyhexanoyl-CoA + NAD+ <=> 3-Oxohexanoyl-CoA + NADH + H+ (R04748, EC 1.1.1.35). Catalysed by 3-hydroxyacyl-CoA dehydrogenase: MUN80_07340.
3-Oxohexanoyl-CoA <=> Butanoyl-CoA + Acetyl-CoA. Acetyl-CoA + Butanoyl-CoA <=> CoA + 3-Oxohexanoyl-CoA (R01177, EC 2.3.1.16, 2.3.1.9). Catalysed by acetyl-CoA C-acetyltransferase: MUN80_15790; acetyl-CoA acyltransferase: MUN80_07350.
Butanoyl-CoA => Crotonoyl-CoA. Butanoyl-CoA + FAD <=> FADH2 + Crotonoyl-CoA (R01175, EC 1.3.8.1). Catalysed by butyryl-CoA dehydrogenase: MUN80_01410.
(S)-3-Hydroxybutanoyl-CoA <=> Acetoacetyl-CoA. (S)-3-Hydroxybutanoyl-CoA + NAD+ <=> Acetoacetyl-CoA + NADH + H+ (R01975, EC 1.1.1.35). Catalysed by 3-hydroxyacyl-CoA dehydrogenase: MUN80_07340.
Acetoacetyl-CoA <=> Acetyl-CoA. 2 Acetyl-CoA <=> CoA + Acetoacetyl-CoA (R00238, EC 2.3.1.16, 2.3.1.9). Catalysed by acetyl-CoA C-acetyltransferase: MUN80_15790; acetyl-CoA acyltransferase: MUN80_07350.
Hexadecanoic acid <=> Palmitoyl-CoA. ATP + Hexadecanoic acid + CoA <=> AMP + Palmitoyl-CoA + Diphosphate (R01280, EC 6.2.1.3). Catalysed by long-chain-fatty-acid---CoA ligase: MUN80_07330.
Glutaryl-CoA => Crotonoyl-CoA. Glutaryl-CoA + FAD <=> FADH2 + Crotonoyl-CoA + CO2 (R02487, EC 1.3.8.6). Catalysed by glutaryl-CoA dehydrogenase: MUN80_00335.
Aldehyde <=> Fatty acid. Aldehyde + NAD+ + H2O <=> Fatty acid + NADH + H+ (R00631, EC 1.2.1.3). Catalysed by aldehyde dehydrogenase (NAD+): MUN80_02645.

## Modules complete in this genome
beta-Oxidation, acyl-CoA synthesis (M00086)
